Pinene, camphor and geraniol degradation - Brucella pinnipedialis B2/94
KEGG pathway bpp00907
Organism: Brucella pinnipedialis B2/94 (Prokaryotes > Bacteria > Alphaproteobacteria > Brucella)
Derived from the reference map by orthology, which does not show that the pathway is active here.
Class: Metabolism > Metabolism of terpenoids and polyketides

Reactions
* 3-Hydroxy-3-(4-methylpent-3-en-1-yl)glutaryl-CoA => 7-Methyl-3-oxo-6-octenoyl-CoA. 3-Hydroxy-3-(4-methylpent-3-en-1-yl)glutaryl-CoA <=> 7-Methyl-3-oxo-6-octenoyl-CoA + Acetate (R08090, EC 4.1.3.4). Catalysed by hydroxymethylglutaryl-CoA lyase: mvaB (BPI_I17).
* (2E)-5-Methylhexa-2,4-dienoyl-CoA => 3-Hydroxy-5-methylhex-4-enoyl-CoA. (2E)-5-Methylhexa-2,4-dienoyl-CoA + H2O <=> 3-Hydroxy-5-methylhex-4-enoyl-CoA (R08093, EC 4.2.1.17). Catalysed by enoyl-CoA hydratase: BPI_I2241, BPI_II220; 3-hydroxyacyl-CoA dehydrogenase / enoyl-CoA hydratase / 3-hydroxybutyryl-CoA epimerase: fadB (BPI_II849).
* 3-Hydroxy-5-methylhex-4-enoyl-CoA => 5-Methyl-3-oxo-4-hexenoyl-CoA. 3-Hydroxy-5-methylhex-4-enoyl-CoA + NAD+ <=> 5-Methyl-3-oxo-4-hexenoyl-CoA + NADH + H+ (R08094, EC 1.1.1.35). Catalysed by 3-hydroxyacyl-CoA dehydrogenase / enoyl-CoA hydratase / 3-hydroxybutyryl-CoA epimerase: fadB.
* cis-2-Methyl-5-isopropylhexa-2,5-dienoyl-CoA => 3-Hydroxy-2,6-dimethyl-5-methylene-heptanoyl-CoA. cis-2-Methyl-5-isopropylhexa-2,5-dienoyl-CoA + H2O <=> 3-Hydroxy-2,6-dimethyl-5-methylene-heptanoyl-CoA (R06411, EC 4.2.1.17). Catalysed by enoyl-CoA hydratase: BPI_I2241, BPI_II220; 3-hydroxyacyl-CoA dehydrogenase / enoyl-CoA hydratase / 3-hydroxybutyryl-CoA epimerase: fadB.
* trans-2-Methyl-5-isopropylhexa-2,5-dienoyl-CoA => 3-Hydroxy-2,6-dimethyl-5-methylene-heptanoyl-CoA. trans-2-Methyl-5-isopropylhexa-2,5-dienoyl-CoA + H2O <=> 3-Hydroxy-2,6-dimethyl-5-methylene-heptanoyl-CoA (R06412, EC 4.2.1.17). Catalysed by enoyl-CoA hydratase: BPI_I2241, BPI_II220; 3-hydroxyacyl-CoA dehydrogenase / enoyl-CoA hydratase / 3-hydroxybutyryl-CoA epimerase: fadB.
